MapMan bin: Phytohormone action > strigolactone > biosynthesis > monooxygenase (MAX1)
Species: Oropetium thomaeum
Database: MapMan bin assignment (PLAZA 5.0)
Identifier: 11.9.1.4
Parent bin: Phytohormone action > strigolactone > biosynthesis

Genes assigned to this bin (3):
- Ot_Chr3_g11484
- Ot_Chr1_g18935
- Ot_Chr2_gn32889
